Organism: Desulfosporosinus metallidurans. Proteins placed by automatic annotation (unreviewed entries).

Sub-pathway: IMP from 5-formamido-1-(5-phospho-D-ribosyl)imidazole-4-carboxamide
Step 1 of 1: IMP cyclohydrolase (EC 3.5.4.10); phosphoribosylaminoimidazolecarboxamide formyltransferase (EC 2.1.2.3). Genes: purH (DSOL_3826, A0A1Q8QNF6)
  IMP + H2O = 5-formamido-1-(5-phospho-D-ribosyl)imidazole-4-carboxamide [RHEA:18445]
  (6R)-10-formyltetrahydrofolate + 5-amino-1-(5-phospho-beta-D-ribosyl)imidazole-4-carboxamide = 5-formamido-1-(5-phospho-D-ribosyl)imidazole-4-carboxamide + (6S)-5,6,7,8-tetrahydrofolate [RHEA:22192]

Sub-pathway: N(1)-(5-phospho-D-ribosyl)glycinamide from 5-phospho-alpha-D-ribose 1-diphosphate
Step 1 of 2: amidophosphoribosyltransferase (EC 2.4.2.14). Genes: purF (DSOL_3836, A0A1Q8QNH3), purF (DSOL_3829, A0A1Q8QNI9)
  5-phospho-beta-D-ribosylamine + L-glutamate + diphosphate = 5-phospho-alpha-D-ribose 1-diphosphate + L-glutamine + H2O [RHEA:14905]
Step 2 of 2: phosphoribosylamine--glycine ligase (EC 6.3.4.13). Genes: purD (DSOL_3825, A0A1Q8QNL6)
  5-phospho-beta-D-ribosylamine + glycine + ATP = N(1)-(5-phospho-beta-D-ribosyl)glycinamide + ADP + phosphate + H(+) [RHEA:17453]

Sub-pathway: N(2)-formyl-N(1)-(5-phospho-D-ribosyl)glycinamide from N(1)-(5-phospho-D-ribosyl)glycinamide (10-formyl THF route)
Step 1 of 1: phosphoribosylglycinamide formyltransferase 1 (EC 2.1.2.2). Genes: purN (DSOL_3827, A0A1Q8QNH6)
  N(1)-(5-phospho-beta-D-ribosyl)glycinamide + (6R)-10-formyltetrahydrofolate = N(2)-formyl-N(1)-(5-phospho-beta-D-ribosyl)glycinamide + (6S)-5,6,7,8-tetrahydrofolate + H(+) [RHEA:15053]

Sub-pathway: 5-amino-1-(5-phospho-D-ribosyl)imidazole from N(2)-formyl-N(1)-(5-phospho-D-ribosyl)glycinamide
Step 2 of 2: phosphoribosylformylglycinamidine cyclo-ligase (EC 6.3.3.1). Genes: purM (DSOL_3828, A0A1Q8QNF7)
  2-formamido-N(1)-(5-O-phospho-beta-D-ribosyl)acetamidine + ATP = 5-amino-1-(5-phospho-beta-D-ribosyl)imidazole + ADP + phosphate + H(+) [RHEA:23032]

Sub-pathway: 5-amino-1-(5-phospho-D-ribosyl)imidazole-4-carboxylate from 5-amino-1-(5-phospho-D-ribosyl)imidazole (N5-CAIR route)
Step 2 of 2: 5-(carboxyamino)imidazole ribonucleotide mutase (EC 5.4.99.18). Genes: purE (DSOL_3832, A0A1Q8QNG9), purE (DSOL_3837, A0A1Q8QNI6)
  5-carboxyamino-1-(5-phospho-D-ribosyl)imidazole + H(+) = 5-amino-1-(5-phospho-D-ribosyl)imidazole-4-carboxylate [RHEA:13193]

Sub-pathway: 5-amino-1-(5-phospho-D-ribosyl)imidazole-4-carboxamide from 5-amino-1-(5-phospho-D-ribosyl)imidazole-4-carboxylate
Step 1 of 2: phosphoribosylaminoimidazolesuccinocarboxamide synthase (EC 6.3.2.6). Genes: purC (DSOL_3830, A0A1Q8QNG7)
  5-amino-1-(5-phospho-D-ribosyl)imidazole-4-carboxylate + L-aspartate + ATP = (2S)-2-[5-amino-1-(5-phospho-beta-D-ribosyl)imidazole-4-carboxamido]succinate + ADP + phosphate + 2 H(+) [RHEA:22628]
Step 2 of 2: adenylosuccinate lyase (EC 4.3.2.2). Genes: DSOL_0167 (A0A1Q8R343)
  N(6)-(1,2-dicarboxyethyl)-AMP = fumarate + AMP [RHEA:16853]
  (2S)-2-[5-amino-1-(5-phospho-beta-D-ribosyl)imidazole-4-carboxamido]succinate = 5-amino-1-(5-phospho-beta-D-ribosyl)imidazole-4-carboxamide + fumarate [RHEA:23920]
Step 2 of 2: adenylosuccinate lyase (EC 4.3.2.2). Genes: DSOL_3831 (A0A1Q8QNL3)
  (2S)-2-[5-amino-1-(5-phospho-beta-D-ribosyl)imidazole-4-carboxamido]succinate = 5-amino-1-(5-phospho-beta-D-ribosyl)imidazole-4-carboxamide + fumarate [RHEA:23920]
  N(6)-(1,2-dicarboxyethyl)-AMP = fumarate + AMP [RHEA:16853]

Pathway: IMP biosynthesis via de novo pathway (purine metabolism) in Desulfosporosinus metallidurans.
